Cyanoamino acid metabolism - Thalassospira indica
KEGG pathway tii00460
Organism: Thalassospira indica (Prokaryotes > Bacteria > Alphaproteobacteria > Thalassospira)
Derived from the reference map by orthology, which does not show that the pathway is active here.
Only part of this genome's gene assignments is listed here.
Class: Metabolism > Metabolism of other amino acids

[Reactions]
3-Cyano-L-alanine => gamma-Glutamyl-beta-cyanoalanine. 3-Cyano-L-alanine + L-Glutamate <=> gamma-Glutamyl-beta-cyanoalanine + H2O (R03970, EC 2.3.2.2). Catalysed by gamma-glutamyltranspeptidase / glutathione hydrolase: DY252_02210, ggt (DY252_11580), DY252_14885, DY252_18255.
3-Aminopropiononitrile => gamma-Glutamyl-beta-aminopropiononitrile. 3-Aminopropiononitrile + L-Glutamate <=> gamma-Glutamyl-beta-aminopropiononitrile + H2O (R03971, EC 2.3.2.2). Catalysed by gamma-glutamyltranspeptidase / glutathione hydrolase: DY252_02210, ggt, DY252_14885, DY252_18255.
Dhurrin => (S)-4-Hydroxymandelonitrile. Dhurrin + H2O <=> (S)-4-Hydroxymandelonitrile + beta-D-Glucose (R10035, EC 3.2.1.21). Catalysed by beta-glucosidase: DY252_01185.
Glycine <=> L-Serine. 5,10-Methylenetetrahydrofolate + Glycine + H2O <=> Tetrahydrofolate + L-Serine (R00945, EC 2.1.2.1). Catalysed by glycine hydroxymethyltransferase: DY252_12890.
Prunasin => Mandelonitrile. Prunasin + H2O <=> Mandelonitrile + D-Glucose (R02558, EC 3.2.1.21). Catalysed by beta-glucosidase: DY252_01185.
Amygdalin => Prunasin. Prunasin + D-Glucose <=> Amygdalin + H2O (R02985, EC 3.2.1.21). Catalysed by beta-glucosidase: DY252_01185.
Lotaustralin => (2R)-2-Hydroxy-2-methylbutanenitrile. Lotaustralin + H2O <=> (2R)-2-Hydroxy-2-methylbutanenitrile + beta-D-Glucose (R10039, EC 3.2.1.21). Catalysed by beta-glucosidase: DY252_01185.
Linamarin => Acetone cyanohydrin. Linamarin + H2O <=> Acetone cyanohydrin + beta-D-Glucose (R10040, EC 3.2.1.21). Catalysed by beta-glucosidase: DY252_01185.
